A KEGG organism pathway
Organism: Moschus berezovskii (Chinese forest musk deer) (Eukaryotes > Animals > Mammals > Artiodactyla)
Derived from the reference map by orthology, which does not show that the pathway is active here.

[Interactions and regulation (reference wiring, genes placed by orthology)]
GHRH activates GHRHR.
GHRHR activates GNAS/129561531 [GNAS].
GNAS/129561531 [GNAS] activates ADCY1 group (ADCY1, ADCY2, ADCY3, ADCY4, ADCY5, ADCY6, ADCY7, ADCY8, ADCY9, ADCY10, 129543488 [ADCY10]).
ADCY1 group activates 3',5'-Cyclic AMP.
3',5'-Cyclic AMP activates PRKACB/PRKACA.
PRKACB/PRKACA activates CREB1 group (CREB1, ATF2, ATF4, CREB3L4, CREB3L2, CREB3L1, CREB3, CREB3L3, CREB5, ATF6B, 129540547 [ATF4]) by phosphorylation.
PRKACB/PRKACA indirectly activates CACNA1S group (CACNA1S, CACNA1C, CACNA1D, CACNA1F).
CREB1 group induces expression of POU1F1 and FOS.
FOS induces expression of GH1.
POU1F1 induces expression of GH1.
SST activates SSTR1 group (SSTR1, SSTR2, SSTR3, SSTR5).
SSTR1 group activates GNAI3/GNAI2/GNAI1.
GNAI3/GNAI2/GNAI1 inhibits ADCY1 group.
GHRL activates GHSR.
GHSR activates GNAQ/GNA11.
GHSR binds MRAP2.
GNAQ/GNA11 activates PLCB3 group (PLCB3, PLCB4, PLCB1, PLCB2).
PLCB3 group activates Diacylglycerol and D-myo-Inositol 1,4,5-trisphosphate.
Diacylglycerol activates PRKCA/PRKCB/PRKCG.
D-myo-Inositol 1,4,5-trisphosphate activates ITPR1/ITPR2/ITPR3.
Calcium cation activates PRKCA/PRKCB/PRKCG.
PRKCA/PRKCB/PRKCG activates CACNA1S group.
GH1 activates GHR.
GHR activates JAK2.
JAK2 activates PLCG1/PLCG2, SHC1 group (SHC1, SHC2, SHC3, SHC4), STAT1 group (STAT1, STAT3, STAT5A, STAT5B, 129549901 [STAT3]), IRS1 group (IRS1, IRS2, IRS4, 129545680 [IRS3]) and PTK2.
PLCG1/PLCG2 activates Diacylglycerol and D-myo-Inositol 1,4,5-trisphosphate.
SHC1 group activates GRB2.
GRB2 activates SOS1/SOS2.
SOS1/SOS2 activates HRAS/KRAS/NRAS.
HRAS/KRAS/NRAS activates RAF1.
RAF1 activates MAP2K1/MAP2K2 by phosphorylation.
MAP2K1/MAP2K2 activates MAPK1/MAPK3 by phosphorylation.
MAPK1/MAPK3 induces expression of IGF1, JUNB, SOCS1 group (SOCS1, SOCS2, SOCS3, 129538306 [SOCS2]), IGFALS, FOS and IGFBP3.
IRS1 group activates PIK3R3 group (PIK3R3, PIK3R1, PIK3R2, PIK3CB, PIK3CD).
PIK3R3 group activates AKT2/AKT1/AKT3.
AKT2/AKT1/AKT3 inhibits GSK3B.
AKT2/AKT1/AKT3 indirectly activates MTOR.
MTOR induces expression of IGF1, JUNB, SOCS1 group, IGFALS, FOS and IGFBP3.
GSK3B represses expression of IGF1, JUNB, SOCS1 group, IGFALS, FOS and IGFBP3.
STAT1 group induces expression of IGF1, JUNB, SOCS1 group, IGFALS, FOS and IGFBP3.
PTK2 activates BCAR1 and CRK/CRKL.
CRK/CRKL activates MAP3K1.
MAP3K1 activates MAP2K3/MAP2K4/MAP2K6 by phosphorylation.
MAP2K3/MAP2K4/MAP2K6 activates MAPK8/MAPK9/MAPK10 and MAPK12 group (MAPK12, MAPK11, MAPK13, MAPK14, 129545108 [P38]) by phosphorylation.
BCAR1 activates MAP3K1.

[Genes]
PIK3CB (129547146): phosphatidylinositol 4,5-bisphosphate 3-kinase catalytic subunit beta isoform isoform X1 [K00922; EC 2.7.1.153]
PIK3CD (129551508): phosphatidylinositol 4,5-bisphosphate 3-kinase catalytic subunit delta isoform isoform X1 [K00922; EC 2.7.1.153]
PLCG1 (129563552): 1-phosphatidylinositol 4,5-bisphosphate phosphodiesterase gamma-1 isoform X1 [K01116; EC 3.1.4.11]
PIK3R3 (129540801): phosphatidylinositol 3-kinase regulatory subunit gamma isoform X1 [K02649]
PIK3R1 (129553207): phosphatidylinositol 3-kinase regulatory subunit alpha [K02649]
PIK3R2 (129559156): phosphatidylinositol 3-kinase regulatory subunit beta [K02649]
PRKCA (129544793): protein kinase C alpha type isoform X1 [K02677; EC 2.7.11.13]
HRAS (129548597): GTPase HRas isoform X1 [K02833]
GSK3B (129561928): glycogen synthase kinase-3 beta isoform X1 [K03083; EC 2.7.11.26]
SOS1 (129539931): son of sevenless homolog 1 isoform X1 [K03099]
SOS2 (129562678): son of sevenless homolog 2 [K03099]
SSTR1 (129550148): somatostatin receptor 1 [K04217]
SSTR2 (129538126): somatostatin receptor 2 [K04218]
SSTR3 (129537140): somatostatin receptor 3 [K04219]
SSTR5 (129545060): somatostatin receptor 5 [K04221]
GHSR (129550954): growth hormone secretagogue receptor [K04284]
PRKACB (129540637): cAMP-dependent protein kinase catalytic subunit beta isoform X1 [K04345; EC 2.7.11.11]
PRKACA (129558401): cAMP-dependent protein kinase catalytic subunit alpha isoform X1 [K04345; EC 2.7.11.11]
GRB2 (129544725): growth factor receptor-bound protein 2 [K04364]
RAF1 (129547721): RAF proto-oncogene serine/threonine-protein kinase isoform X1 [K04366; EC 2.7.11.1]
MAP2K1 (129562372): dual specificity mitogen-activated protein kinase kinase 1 isoform X1 [K04368; EC 2.7.12.2]
MAP2K2 (129558523): dual specificity mitogen-activated protein kinase kinase 2 [K04369; EC 2.7.12.2]
MAPK1 (129542485): mitogen-activated protein kinase 1 [K04371; EC 2.7.11.24]
MAPK3 (129545501): mitogen-activated protein kinase 3 [K04371; EC 2.7.11.24]
ATF4 (129536687): cyclic AMP-dependent transcription factor ATF-4 [K04374]
129540547: LOW QUALITY PROTEIN: cyclic AMP-dependent transcription factor ATF-4-like [K04374]
FOS (129563123): protein c-Fos [K04379]
MAP3K1 (129553244): mitogen-activated protein kinase kinase kinase 1 isoform X1 [K04416; EC 2.7.11.25]
MAP2K4 (129544045): dual specificity mitogen-activated protein kinase kinase 4 [K04430; EC 2.7.12.2]
MAP2K3 (129544242): dual specificity mitogen-activated protein kinase kinase 3 [K04432; EC 2.7.12.2]
MAP2K6 (129544772): dual specificity mitogen-activated protein kinase kinase 6 isoform X1 [K04433; EC 2.7.12.2]
CRK (129541258): adapter molecule crk isoform X1 [K04438]
CRKL (129542494): crk-like protein [K04438]
MAPK8 (129555633): mitogen-activated protein kinase 8 isoform X1 [K04440; EC 2.7.11.24]
MAPK9 (129559467): mitogen-activated protein kinase 9 isoform X1 [K04440; EC 2.7.11.24]
MAPK10 (129561625): mitogen-activated protein kinase 10 [K04440; EC 2.7.11.24]
MAPK12 (129537071): mitogen-activated protein kinase 12 isoform X1 [K04441; EC 2.7.11.24]
MAPK11 (129537073): mitogen-activated protein kinase 11 isoform X1 [K04441; EC 2.7.11.24]
MAPK13 (129543604): mitogen-activated protein kinase 13 [K04441; EC 2.7.11.24]
MAPK14 (129543888): mitogen-activated protein kinase 14 isoform X1 [K04441; EC 2.7.11.24]
129545108: mitogen-activated protein kinase 14-like [K04441; EC 2.7.11.24]
JAK2 (129557601): tyrosine-protein kinase JAK2 [K04447; EC 2.7.10.2]
ATF2 (129537505): cyclic AMP-dependent transcription factor ATF-2 isoform X1 [K04450]
AKT2 (129546814): RAC-beta serine/threonine-protein kinase [K04456; EC 2.7.11.1]
AKT1 (129550706): RAC-alpha serine/threonine-protein kinase [K04456; EC 2.7.11.1]
AKT3 (129551602): RAC-gamma serine/threonine-protein kinase isoform X1 [K04456; EC 2.7.11.1]
EP300 (129535642): histone acetyltransferase p300 [K04498; EC 2.3.1.48]
CREBBP (129545322): CREB-binding protein [K04498; EC 2.3.1.48]
GHRHR (129552076): growth hormone releasing hormone receptor [K04584]
GNAI3 (129541702): guanine nucleotide-binding protein G(i) subunit alpha-3 [K04630]
GNAI2 (129547858): guanine nucleotide-binding protein G(i) subunit alpha-2 [K04630]
GNAI1 (129552346): guanine nucleotide-binding protein G(i) subunit alpha-1 [K04630]
GNAS (129561499): guanine nucleotide-binding protein G(s) subunit alpha isoforms short isoform X1 [K04632]
129561531: neuroendocrine secretory protein 55 [K04632]
GNAQ (129556766): guanine nucleotide-binding protein G(q) subunit alpha [K04634]
GNA11 (129558678): guanine nucleotide-binding protein subunit alpha-11 [K04635]
STAT3 (129544425): signal transducer and activator of transcription 3 [K04692]
129549901: signal transducer and activator of transcription 3-like [K04692]
SOCS1 (129545090): suppressor of cytokine signaling 1 [K04694]
SOCS2 (129536823): suppressor of cytokine signaling 2 [K04695]
129538306: suppressor of cytokine signaling 2 [K04695]
SOCS3 (129544661): suppressor of cytokine signaling 3 [K04696]
CACNA1C (129535727): voltage-dependent L-type calcium channel subunit alpha-1C [K04850]
CACNA1D (129547932): voltage-dependent L-type calcium channel subunit alpha-1D isoform X1 [K04851]
CACNA1F (129564275): voltage-dependent L-type calcium channel subunit alpha-1F [K04853]
CACNA1S (129551192): voltage-dependent L-type calcium channel subunit alpha-1S [K04857]
ITPR1 (129548039): inositol 1,4,5-trisphosphate receptor type 1 [K04958]
ITPR2 (129536224): inositol 1,4,5-trisphosphate receptor type 2 isoform X1 [K04959]
ITPR3 (129543844): inositol 1,4,5-trisphosphate receptor type 3 isoform X1 [K04960]
GHR (129553292): growth hormone receptor isoform X1 [K05080]
SST (129550715): somatostatin [K05237]
GHRL (129547577): ghrelin [K05254]
GHRH (129554881): growth hormone-releasing hormone [K05260]
GH1 (129537887): somatotropin [K05438]
IGF1 (129535856): insulin-like growth factor I isoform X1 [K05459]
PTK2 (129559901): focal adhesion kinase 1 isoform X1 [K05725; EC 2.7.10.2]
BCAR1 (129547261): breast cancer anti-estrogen resistance protein 1 isoform X1 [K05726]
PLCB3 (129548814): 1-phosphatidylinositol 4,5-bisphosphate phosphodiesterase beta-3 isoform X1 [K05858; EC 3.1.4.11]
PLCB4 (129556526): 1-phosphatidylinositol 4,5-bisphosphate phosphodiesterase beta-4 isoform X1 [K05858; EC 3.1.4.11]
PLCB1 (129556560): 1-phosphatidylinositol 4,5-bisphosphate phosphodiesterase beta-1 isoform X1 [K05858; EC 3.1.4.11]
PLCB2 (129563187): 1-phosphatidylinositol 4,5-bisphosphate phosphodiesterase beta-2 isoform X1 [K05858; EC 3.1.4.11]
PLCG2 (129547229): 1-phosphatidylinositol 4,5-bisphosphate phosphodiesterase gamma-2 [K05859; EC 3.1.4.11]
CREB1 (129538457): cyclic AMP-responsive element-binding protein 1 isoform X1 [K05870]
SHC1 (129541489): SHC-transforming protein 1 isoform X1 [K06279]
IRS2 (129556507): insulin receptor substrate 2 isoform X1 [K07187]
MTOR (129551531): serine/threonine-protein kinase mTOR isoform X1 [K07203; EC 2.7.11.1]
KRAS (129537164): GTPase KRas isoform X1 [K07827]
NRAS (129541808): GTPase NRas [K07828]
ADCY1 (129552085): adenylate cyclase type 1 [K08041; EC 4.6.1.1]
ADCY2 (129553378): adenylate cyclase type 2 [K08042; EC 4.6.1.1]
ADCY3 (129539229): adenylate cyclase type 3 [K08043; EC 4.6.1.1]
ADCY4 (129562463): adenylate cyclase type 4 [K08044; EC 4.6.1.1]
ADCY5 (129536585): adenylate cyclase type 5 [K08045; EC 4.6.1.1]
ADCY6 (129535859): adenylate cyclase type 6 isoform X1 [K08046; EC 4.6.1.1]
ADCY7 (129547117): adenylate cyclase type 7 isoform X1 [K08047; EC 4.6.1.1]
ADCY8 (129560440): adenylate cyclase type 8 [K08048; EC 4.6.1.1]
ADCY9 (129545325): adenylate cyclase type 9 [K08049; EC 4.6.1.1]
JUNB (129558430): transcription factor JunB [K09028]
CREB5 (129552502): cyclic AMP-responsive element-binding protein 5 isoform X1 [K09047]
CREB3L4 (129540564): cyclic AMP-responsive element-binding protein 3-like protein 4 isoform X1 [K09048]
CREB3L2 (129552685): cyclic AMP-responsive element-binding protein 3-like protein 2 isoform X1 [K09048]
CREB3L1 (129554794): cyclic AMP-responsive element-binding protein 3-like protein 1 isoform X1 [K09048]
CREB3 (129556793): cyclic AMP-responsive element-binding protein 3 isoform X1 [K09048]
CREB3L3 (129559023): cyclic AMP-responsive element-binding protein 3-like protein 3 [K09048]
ATF6B (129543841): cyclic AMP-dependent transcription factor ATF-6 beta [K09049]
POU1F1 (129550320): pituitary-specific positive transcription factor 1 [K09363]
IGFBP3 (129552547): insulin-like growth factor-binding protein 3 [K10138]
STAT1 (129537915): signal transducer and activator of transcription 1-alpha/beta [K11220]
STAT5A (129544422): signal transducer and activator of transcription 5A [K11223]
STAT5B (129544423): signal transducer and activator of transcription 5B isoform X1 [K11224]
ADCY10 (129540867): adenylate cyclase type 10 [K11265; EC 4.6.1.1]
129543488: adenylate cyclase type 10-like isoform X1 [K11265; EC 4.6.1.1]
IRS1 (129537506): insulin receptor substrate 1 [K16172]
IGFALS (129545234): insulin-like growth factor-binding protein complex acid labile subunit isoform X1 [K17256]
129545680: insulin receptor substrate 3 [K17445]
IRS4 (129564117): LOW QUALITY PROTEIN: insulin receptor substrate 4 [K17446]
SHC2 (129558379): SHC-transforming protein 2 [K17447]
SHC3 (129557186): SHC-transforming protein 3 [K17448]
SHC4 (129562932): SHC-transforming protein 4 [K17449]
PRKCB (129545462): protein kinase C beta type isoform X1 [K19662; EC 2.7.11.13]
PRKCG (129546400): protein kinase C gamma type [K19663; EC 2.7.11.13]
MRAP2 (129561331): melanocortin-2 receptor accessory protein 2 [K25968]

This pathway is Growth hormone synthesis, secretion and action - Moschus berezovskii (Chinese forest musk deer).
KEGG pathway mbez04935
Class: Organismal Systems > Endocrine system

Growth hormone (GH) is a peptide hormone secreted from the anterior pituitary and plays a critical role in cell growth, development, and metabolism throughout the body. GH secretion occurs episodically and is primarily under the control of two hypothalamic neuroendocrine hormones: GH-releasing hormone (GHRH), which stimulates GH secretion, and somatostatin, which inhibits GH secretion. GHRH interacts with a G protein-coupled receptor (GHRHR) in somatotroph cells to activate the cAMP signaling pathway, which leads to increased GH mRNA transcription and release. Once released into the circulation, GH binds to cell-surface GHR in target tissues such as liver, muscle, bone, and adipose tissue. Binding leads to activation of JAK2 that in turn triggers an array of signaling cascade including Raf-MEK-ERK, PI3K-Akt, and STAT5. ERK, Akt, and STAT5 all promote growth via the synthesis and secretion of IGF-1.
